Pathway: Fluorobenzoate degradation - Plautia stali symbiont
KEGG pathway psts00364
Organism: Plautia stali symbiont (Prokaryotes > Bacteria > Enterobacteria > unclassified Enterobacteriaceae)
Genes are placed on KEGG's reference pathway by orthology. The organism may not use every step.
Only part of this genome's gene assignments is listed here.
Class: Metabolism > Xenobiotics biodegradation and metabolism

Reactions
* 5-Fluoromuconolactone => 2-Maleylacetate. 5-Fluoromuconolactone + H2O <=> 2-Maleylacetate + Hydrofluoric acid (R08120, EC 3.1.1.45). Catalysed by carboxymethylenebutenolidase: ysgA (E05_20340), E05_44190.
* 4-Fluoromuconolactone => 2-Maleylacetate. 4-Fluoromuconolactone + H2O <=> 2-Maleylacetate + Hydrofluoric acid (R08121, EC 3.1.1.45). Catalysed by carboxymethylenebutenolidase: ysgA, E05_44190.
